L-leucine biosynthesis in Sclerotinia sclerotiorum 1980 UF-70

Class: Amino-acid biosynthesis. Proteins placed by automatic annotation (unreviewed entries).

Sub-pathway: L-leucine from 3-methyl-2-oxobutanoate
Step 3 of 4: 3-isopropylmalate dehydrogenase (EC 1.1.1.85). Genes: SS1G_07102 (A7EP53)
  (2R,3S)-3-isopropylmalate + NAD(+) = 4-methyl-2-oxopentanoate + CO2 + NADH [RHEA:32271]
